Phosphatidylglycerol biosynthesis in Psychrobacter aquaticus CMS 56

Class: Phospholipid metabolism. Proteins placed by automatic annotation (unreviewed entries).

Sub-pathway: phosphatidylglycerol from CDP-diacylglycerol
Step 2 of 2: phosphatidylglycerophosphatase (EC 3.1.3.27). Genes: M917_0224 (U4T6K8)
  a 1,2-diacyl-sn-glycero-3-phospho-(1'-sn-glycero-3'-phosphate) + H2O = a 1,2-diacyl-sn-glycero-3-phospho-(1'-sn-glycerol) + phosphate [RHEA:33751]
